L-phenylalanine biosynthesis in Faecalitalea cylindroides

Class: Amino-acid biosynthesis. Proteins placed by automatic annotation (unreviewed entries).

Sub-pathway: phenylpyruvate from prephenate
Step 1 of 1: prephenate dehydratase (EC 4.2.1.51); chorismate mutase (EC 5.4.99.5). Genes: B5F14_09725 (A0A1Y4LIB4)
  prephenate + H(+) = 3-phenylpyruvate + CO2 + H2O [RHEA:21648]
  chorismate = prephenate [RHEA:13897]
